Glycerolipid metabolism - Leisingera caerulea
KEGG pathway lcae00561
Organism: Leisingera caerulea (Prokaryotes > Bacteria > Alphaproteobacteria > Leisingera)
Genes are placed on KEGG's reference pathway by orthology. The organism may not use every step.
Class: Metabolism > Lipid metabolism

## Reactions
* sn-Glycerol 3-phosphate => 1-Acyl-sn-glycerol 3-phosphate. sn-Glycerol 3-phosphate + Acyl-CoA <=> 1-Acyl-sn-glycerol 3-phosphate + CoA (R00851, EC 2.3.1.15). Catalysed by glycerol-3-phosphate O-acyltransferase: K3721_03530.
* 1-Acyl-sn-glycerol 3-phosphate => Phosphatidate. Phosphatidate + CoA <=> 1-Acyl-sn-glycerol 3-phosphate + Acyl-CoA (R02241, EC 2.3.1.51). Catalysed by 1-acyl-sn-glycerol-3-phosphate acyltransferase: K3721_03360.
* Glycerol => sn-Glycerol 3-phosphate. ATP + Glycerol <=> ADP + sn-Glycerol 3-phosphate (R00847, EC 2.7.1.30). Catalysed by glycerol kinase: glpK (K3721_16730).
* Acyl phosphate + sn-Glycerol 3-phosphate => 1-Acyl-sn-glycerol 3-phosphate. Acyl phosphate + sn-Glycerol 3-phosphate <=> 1-Acyl-sn-glycerol 3-phosphate + Orthophosphate (R12241, EC 2.3.1.275). Catalysed by acyl phosphate:glycerol-3-phosphate acyltransferase: plsY (K3721_03090).
* D-Glyceraldehyde <=> D-Glycerate. D-Glyceraldehyde + NAD+ + H2O <=> D-Glycerate + NADH + H+ (R01752, EC 1.2.1.3). Catalysed by aldehyde dehydrogenase (NAD+): K3721_00090, K3721_00135, K3721_09850, K3721_16775, K3721_19895, K3721_20010.
* D-Glycerate => 2-Phospho-D-glycerate. D-Glycerate + ATP <=> 2-Phospho-D-glycerate + ADP (R08572, EC 2.7.1.165). Catalysed by glycerate 2-kinase: K3721_16190.
* Acyl-[acyl-carrier protein] => Acyl phosphate. Acyl-[acyl-carrier protein] + Orthophosphate <=> Acyl phosphate + Acyl-carrier protein (R12240, EC 2.3.1.274). Catalysed by phosphate acyltransferase: plsX (K3721_10200).
